Path2Models BMID000000140990: Glutathione metabolism
Organism: Rickettsia philipii (strain 364D)
4 reactions and 3 genes.
The model assigns no subsystems; reactions are grouped by the KEGG pathway of their KEGG reaction, so a group may be only a fragment of its pathway. Arrows are two-way because the pipeline did not curate directions.

1. Isocitrate:NADP+ oxidoreductase (decarboxylating) (MNXR31729_i), EC 1.1.1.42
   CO(2) + 2-oxoglutarate + NADPH <-> NADP(+) + isocitrate(3-)  (intracellular)
   Genes: RSA_01950
   KEGG R00267

2. RX:glutathione R-transferase (MNXR51629_i), EC 2.5.1.18
   hexyl group + R-S-Glutathione <-> glutathione + RX  (intracellular)
   Genes: RSA_03770
   KEGG R03522

3. L-cysteinylglycine dipeptidase (MNXR718_i), EC 3.4.11.1, 3.4.11.2, 3.4.11.23, 3.4.13.-, 3.4.13.18, 3.4.13.3
   H2O + L-cysteinylglycine <-> glycine + L-cysteine zwitterion  (intracellular)
   Genes: RSA_00995
   KEGG R00899

4. R04951 (MNXR15854_i), EC 3.4.11.1, 3.4.11.2, 3.4.11.23, 3.4.13.-
   H2O + R-S-Cysteinylglycine <-> S-alkyl-L-cysteine + glycine  (intracellular)
   Genes: RSA_00995
   KEGG R04951